# Valine, leucine and isoleucine degradation - Microchaete diplosiphon
KEGG pathway mdp00280
Organism: Microchaete diplosiphon (Prokaryotes > Bacteria > Cyanobacteriota > Microchaete)
Genes are placed on KEGG's reference pathway by orthology. The organism may not use every step.
Only part of this genome's gene assignments is listed here.
Class: Metabolism > Amino acid metabolism

Reactions
  Enzyme N6-(dihydrolipoyl)lysine => Enzyme N6-(lipoyl)lysine. Enzyme N6-(dihydrolipoyl)lysine + NAD+ <=> Enzyme N6-(lipoyl)lysine + NADH + H+ (R07618, EC 1.8.1.4). Catalysed by dihydrolipoyl dehydrogenase: NIES3275_41250.
  (S)-3-Hydroxyisobutyrate <=> (S)-Methylmalonate semialdehyde. (S)-3-Hydroxyisobutyrate + NAD+ <=> (S)-Methylmalonate semialdehyde + NADH + H+ (R05066, EC 1.1.1.31). Catalysed by 3-hydroxyisobutyrate dehydrogenase: NIES3275_46800.
  (S)-Methylmalonate semialdehyde => Methylmalonate. (S)-Methylmalonate semialdehyde + NAD+ + H2O <=> Methylmalonate + NADH + H+ (R03869, EC 1.2.1.3). Catalysed by aldehyde dehydrogenase (NAD+): NIES3275_29570.
  2-Methyl-3-oxopropanoate => Propanoyl-CoA. 2-Methyl-3-oxopropanoate + CoA + NAD+ <=> Propanoyl-CoA + CO2 + NADH + H+ (R00922, EC 1.2.1.27). Catalysed by malonate-semialdehyde dehydrogenase (acetylating) / methylmalonate-semialdehyde dehydrogenase: NIES3275_24400.
